RNA biosynthesis > transcriptional regulation > AHL transcription factor superfamily > clade-B transcription factor (AHL)
Zea mays, MapMan bin assignment (PLAZA 5.0)

Identifier: 15.5.8.2
Parent bin: RNA biosynthesis > transcriptional regulation > AHL transcription factor superfamily

Genes assigned to this bin (13):
LOC100191677, LOC100192715, LOC100192880, LOC100217167, LOC100272943, LOC100282073, LOC100282121, LOC100283344, LOC100283408, LOC100283605, LOC100285532, LOC103632938, LOC107303347
